Fatty acids biosynthesis in Proteiniborus MB09-C3

Genome GCF_030263895.1 (Clostridia); 11 of 15 orthologous groups present.

- AccB, Biotin carboxyl carrier protein (COG0511): QO263_RS04980 (WP_285627135.1, 128 aa), QO263_RS06510 (WP_285627857.1, 36 aa)
- FabD, Malonyl CoA-acyl carrier protein transacylase (COG0331; EC 2.3.1.39): QO263_RS11750 (WP_285621583.1, 315 aa)
- FabH, 3-oxoacyl-[acyl-carrier-protein] synthase III (COG0332; EC 2.3.1.41;EC 2.3.1.180): QO263_RS03390 (WP_285626511.1, 342 aa), QO263_RS11740 (WP_285621576.1, 338 aa)
- FabG, 3-oxoacyl-[acyl-carrier-protein] reductase (COG1028; EC 1.1.1.100): QO263_RS03930 (WP_285626688.1, 299 aa), QO263_RS05170 (WP_285627209.1, 239 aa), QO263_RS06955 (WP_285628044.1, 250 aa), QO263_RS08310 (WP_285628718.1, 248 aa), QO263_RS11755 (WP_285621586.1, 247 aa), QO263_RS16325 (WP_285623687.1, 257 aa)
- FabA, 3-hydroxymyristoyl/3-hydroxydecanoyl-[acyl carrier protein] dehydratase (COG0764; EC 4.2.1.59): QO263_RS18830 (WP_285624894.1, 142 aa)
- FabB, 3-oxoacyl-[acyl-carrier-protein] synthase (COG0304; EC 2.3.1.41): QO263_RS11765 (WP_285621590.1, 413 aa)
- PaaJ, Acetyl-CoA acetyltransferase (COG0183; EC 2.3.1.9): QO263_RS00270 (WP_285625033.1, 396 aa), QO263_RS00275 (WP_285625036.1, 392 aa), QO263_RS00300 (WP_285625048.1, 392 aa), QO263_RS00755 (WP_285625269.1, 400 aa), QO263_RS05165 (WP_285627207.1, 392 aa), QO263_RS09650 (WP_285620536.1, 403 aa), QO263_RS15245 (WP_285623184.1, 396 aa)
- FadB, 3-hydroxyacyl-CoA dehydrogenase (COG1250; EC 1.1.1.35): QO263_RS09605 (WP_285620509.1, 284 aa)
- CaiD, Enoyl-CoA hydratase/carnithine racemase (COG1024; EC 4.2.1.17;EC 4.2.1.149): QO263_RS09620 (WP_285620520.1, 253 aa)
- CaiA, Acyl-CoA dehydrogenase (COG1960; EC 1.3.99.-): QO263_RS09625 (WP_285620523.1, 379 aa), QO263_RS17900 (WP_285629348.1, 377 aa), QO263_RS18120 (WP_285624542.1, 379 aa)
- AcpP, Acyl carrier protein (COG0236): QO263_RS11760 (WP_285621588.1, 76 aa)
Not found in this genome: AccA (COG0825), AccC (COG0439), AccD (COG0777), FabI (COG0623)
